Lipoprotein biosynthesis (signal peptide cleavage) in Kitasatospora cineracea

Class: Protein modification. Proteins placed by automatic annotation (unreviewed entries).

Other members. Genes: lspA (EDD38_4356, A0A3N4RYE6), lspA (EDD38_3601, A0A3N4SFJ3)
